A KEGG organism pathway
Organism: Caprimulgus europaeus (Eurasian nightjar)
Derived from the reference map by orthology, which does not show that the pathway is active here.
Only part of this genome's gene assignments is listed here.

## Reaction sequence 1
1) L-Arginine => Guanidinoacetate. L-Arginine + Glycine <=> L-Ornithine + Guanidinoacetate (R00565, EC 2.1.4.1). Catalysed by glycine amidinotransferase: GATM (306720176).
2) Guanidinoacetate => Creatine. S-Adenosyl-L-methionine + Guanidinoacetate <=> S-Adenosyl-L-homocysteine + Creatine (R01883, EC 2.1.1.2). Catalysed by guanidinoacetate N-methyltransferase: GAMT (306729796).
3) Creatine => Phosphocreatine. ATP + Creatine <=> ADP + Phosphocreatine (R01881, EC 2.7.3.2). Catalysed by creatine kinase: CKMT1A (306719486), CKB (306722485), CKMT2 (306731196).
4) Phosphocreatine => Creatinine. Phosphocreatine <=> Creatinine + Orthophosphate (R07420). Non-enzymatic.

## Reaction sequence 2 (genes listed for only part of it)
1) Betaine => N,N-Dimethylglycine. Betaine + L-Homocysteine <=> N,N-Dimethylglycine + L-Methionine (R02821, EC 2.1.1.5). Catalysed by betaine-homocysteine S-methyltransferase: LOC306731163 (306731163).
2) N,N-Dimethylglycine => Sarcosine. Reaction R01565.
3) Sarcosine => Glycine. Sarcosine + Tetrahydrofolate + Electron-transferring flavoprotein <=> Glycine + 5,10-Methylenetetrahydrofolate + Reduced electron-transferring flavoprotein (R00611, EC 1.5.8.3). Catalysed by sarcosine dehydrogenase: SARDH (306727972).

## Reaction sequence 3 (genes listed for only part of it)
1) 3-Phospho-D-glycerate <=> 3-Phosphonooxypyruvate. 3-Phospho-D-glycerate + NAD+ <=> 3-Phosphonooxypyruvate + NADH + H+ (R01513, EC 1.1.1.95). Catalysed by D-3-phosphoglycerate dehydrogenase / 2-oxoglutarate reductase: PHGDH (306723701).
2) 3-Phosphonooxypyruvate <=> O-Phospho-L-serine. Reaction R04173.
3) O-Phospho-L-serine => L-Serine. O-Phospho-L-serine + H2O <=> L-Serine + Orthophosphate (R00582, EC 3.1.3.3). Catalysed by phosphoserine phosphatase: PSPH (306727393).

## Reaction sequence 4 (genes listed for only part of it)
1) Glycine + Lipoylprotein => [Protein]-S8-aminomethyldihydrolipoyllysine + CO2. Reaction R03425.
2) [Protein]-S8-aminomethyldihydrolipoyllysine + Tetrahydrofolate <=> Dihydrolipoylprotein + 5,10-Methylenetetrahydrofolate + Ammonia (R04125, EC 2.1.2.10). Catalysed by glycine cleavage system T protein (aminomethyltransferase): AMT (306723869).
3) Dihydrolipoylprotein => Lipoylprotein. Dihydrolipoylprotein + NAD+ <=> Lipoylprotein + NADH + H+ (R03815, EC 1.8.1.4). Catalysed by dihydrolipoyl dehydrogenase: DLD (306718506).
4) From the substrate of step 2: Glycine + Tetrahydrofolate => Ammonia + 5,10-Methylenetetrahydrofolate. Glycine + Tetrahydrofolate + NAD+ <=> 5,10-Methylenetetrahydrofolate + Ammonia + CO2 + NADH + H+ (R01221, EC 1.4.1.27). Catalysed by dihydrolipoyl dehydrogenase: DLD; glycine cleavage system T protein (aminomethyltransferase): AMT.

## Further reactions
Sarcosine => Glycine. Sarcosine + H2O + Oxygen <=> Glycine + Formaldehyde + Hydrogen peroxide (R00610, EC 1.5.3.1). Catalysed by sarcosine oxidase / L-pipecolate oxidase: PIPOX (306727345).
L-Serine => Pyruvate. L-Serine <=> Pyruvate + Ammonia (R00220, EC 4.3.1.19). Catalysed by threonine dehydratase: LOC306719899 (306719899).
L-Serine + L-Homocysteine => L-Cystathionine. L-Serine + L-Homocysteine <=> L-Cystathionine + H2O (R01290, EC 4.2.1.22). Catalysed by cystathionine beta-synthase: LOC306725556 (306725556), LOC306732743 (306732743).
Choline => Betaine aldehyde. Choline + Acceptor <=> Betaine aldehyde + Reduced acceptor (R01025, EC 1.1.99.1). Catalysed by choline dehydrogenase: CHDH (306724122).
Glycine => Glyoxylate. Glycine + H2O + Oxygen <=> Glyoxylate + Ammonia + Hydrogen peroxide (R00366, EC 1.4.3.3). Catalysed by D-amino-acid oxidase: DAO (306726733).
Glycine <=> Glyoxylate. Glycine + 2-Oxoglutarate <=> Glyoxylate + L-Glutamate (R00372, EC 2.6.1.44). Catalysed by alanine-glyoxylate transaminase / (R)-3-amino-2-methylpropionate-pyruvate transaminase: AGXT2 (306731404); alanine-glyoxylate transaminase / serine-glyoxylate transaminase / serine-pyruvate transaminase: AGXT (306721778).
L-Threonine => 2-Oxobutanoate. L-Threonine <=> 2-Oxobutanoate + Ammonia (R00996, EC 4.3.1.19). Catalysed by threonine dehydratase: LOC306719899.
L-Threonine => L-2-Amino-3-oxobutanoic acid. L-Threonine + NAD+ <=> L-2-Amino-3-oxobutanoic acid + NADH + H+ (R01465, EC 1.1.1.103). Catalysed by threonine 3-dehydrogenase: LOC306731416 (306731416).
L-Serine <=> Hydroxypyruvate. L-Serine + Pyruvate <=> Hydroxypyruvate + L-Alanine (R00585, EC 2.6.1.51). Catalysed by alanine-glyoxylate transaminase / serine-glyoxylate transaminase / serine-pyruvate transaminase: AGXT.
L-Serine <=> Glycine. L-Serine + Glyoxylate <=> Hydroxypyruvate + Glycine (R00588, EC 2.6.1.45). Catalysed by alanine-glyoxylate transaminase / serine-glyoxylate transaminase / serine-pyruvate transaminase: AGXT.
L-Serine <=> D-Serine (R00589, EC 5.1.1.18). Catalysed by serine racemase: SRR (306727363).
L-Serine => L-Cysteine. L-Serine + Hydrogen sulfide <=> L-Cysteine + H2O (R00891, EC 4.2.1.22). Catalysed by cystathionine beta-synthase: LOC306725556, LOC306732743.
D-Glycerate <=> Hydroxypyruvate. D-Glycerate + NAD+ <=> Hydroxypyruvate + NADH + H+ (R01388, EC 1.1.1.81). Catalysed by glyoxylate/hydroxypyruvate reductase: GRHPR (306731871).
D-Glycerate <=> Hydroxypyruvate. D-Glycerate + NADP+ <=> Hydroxypyruvate + NADPH + H+ (R01392, EC 1.1.1.79, 1.1.1.81). Catalysed by glyoxylate/hydroxypyruvate reductase: GRHPR.
2-Phospho-D-glycerate <=> 3-Phospho-D-glycerate (R01518, EC 5.4.2.11). Catalysed by 2,3-bisphosphoglycerate-dependent phosphoglycerate mutase: PGAM1 (306719781); bisphosphoglycerate/phosphoglycerate mutase: BPGM (306718337).

The pathway described above: Glycine, serine and threonine metabolism - Caprimulgus europaeus (Eurasian nightjar)
KEGG pathway ceur00260
Class: Metabolism > Amino acid metabolism

Serine is derived from 3-phospho-D-glycerate, an intermediate of glycolysis, and glycine is derived from serine. Threonine is an essential amino acid, which animals cannot synthesize. In bacteria and plants, threonine is derived from aspartate.

## Modules complete in this genome
Creatine pathway (M00047)
Betaine metabolism, animals, betaine => glycine (M00974)
